EMBL GEMs Taylorella equigenitalis ATCC 35865: Lysine metabolism
Organism: Taylorella equigenitalis ATCC 35865
17 reactions and 8 genes.
The model file names no subsystems; reactions are grouped by the subsystem or pathway that their identifiers have in BiGG, VMH, KEGG or MetaCyc, so a group may be only a fragment of its pathway.

1. Lysine oxygenase (LYSMO), EC 1.13.12.2
   L-Lysine + O2 -> CO2 + H+ + H2O + 5-Aminopentanamide  (cytosol)

2. APENTAMAH, EC 3.5.1.30
   H2O + 5-Aminopentanamide -> 5-Aminopentanoate + Ammonia  (cytosol)

3. 5-aminopentanoate:2-oxoglutarate aminotransferase (APTNAT), EC 2.6.1.48
   2-Oxoglutarate + 5-Aminopentanoate <-> L-Glutamate + 5-Oxopentanoate  (cytosol)

4. 2 aminoadipate transaminase (AATA), EC 2.6.1.39
   L-Glutamate + 2 Oxoadipate <-> 2-Oxoglutarate + L 2 Aminoadipate  (cytosol)

5. D Lysine2 oxoglutarate aminotransferase (DLYSOXGAT)
   2-Oxoglutarate + D-Lysine <-> D-Glutamate + 6-Amino-2-oxohexanoate  (cytosol)
   Genes: EL142_RS04145 [WP_014840383_1]

6. PPD2CSPp spontaneous cyclization reaction (AOXHEXCYCL)
   6-Amino-2-oxohexanoate <-> H2O + Delta1-Piperideine-2-carboxylate  (cytosol)

7. L PipecolateNADP 2 oxidoreductase (1PPDCRc), EC 1.5.1.21
   H+ + NADPH + Delta1-Piperideine-2-carboxylate -> NADP+ + L-Pipecolate  (cytosol)

8. L Pipecolateoxygen 1 6 oxidoreductase (LPCOXc), EC 1.5.3.7
   O2 + L-Pipecolate -> H+ + Hydrogen peroxide + 2,3,4,5-Tetrahydropyridine-2-carboxylate  (cytosol)
   Genes: amaA [WP_013521211_1]

9. AAPSAS (AADSACYCL), EC 1.2.1.31, 1.4.1.18
   H+ + H2O + 2,3,4,5-Tetrahydropyridine-2-carboxylate <-> L 2 Aminoadipate 6 semialdehyde  (cytosol)

10. L-aminoadipate-semialdehyde dehydrogenase (NADH) (AASAD3), EC 1.2.1.31
   H2O + NAD+ + L 2 Aminoadipate 6 semialdehyde -> 2 H+ + NADH + L 2 Aminoadipate  (cytosol)
   Genes: amaB [WP_013521213_1]

11. D Lysinepyruvate aminotransferase (DLYSPYRAT)
   Pyruvate + D-Lysine <-> D-Alanine + 6-Amino-2-oxohexanoate  (cytosol)
   Genes: EL142_RS04145 [WP_014840383_1]

12. Glutarate-semialdehyde:NAD+ oxidoreductase (OXPTNDH), EC 1.2.1.20
   H2O + NAD+ + 5-Oxopentanoate -> 2 H+ + NADH + Glutarate  (cytosol)
   Genes: EL142_RS05145 [WP_013521253_1] or EL142_RS04755 [WP_013522738_1]

13. Glutaryl-CoA synthetase (GLCOAS), EC 6.2.1.6
   ATP + CoA + Glutarate -> ADP + Phosphate + Glutaryl-CoA  (cytosol)
   Genes: sucD [WP_014840412_1]

14. Glutaryl-CoA dehydrogenase (citosol) (GLUTCOADHc), EC 1.3.99.7
   FAD + H+ + Glutaryl-CoA -> Crotonoyl-CoA + CO2 + FADH2  (cytosol)

15. Lysine racemase (LYSRC), EC 5.1.1.9
   L-Lysine <-> D-Lysine  (cytosol)

16. 2 Oxoadipatelipoamde 2 oxidoreductase decarboxylating and acceptor succinylating (OXOADLR), EC 1.2.4.2
   H+ + 2 Oxoadipate + Lipoamide -> CO2 + S-Glutaryldihydrolipoamide  (cytosol)
   Genes: odhB [WP_014840323_1]

17. Glutaryl CoAdihydrolipoamide S succinyltransferase (GLCOASYNT), EC 2.3.1.61
   CoA + S-Glutaryldihydrolipoamide -> Dihydrolipoamide + Glutaryl-CoA  (cytosol)
   Genes: EL142_RS03375 [WP_014840322_1]

Genes: amaB, EL142_RS04145, sucD, EL142_RS03375, amaA, odhB, EL142_RS05145, EL142_RS04755